UDP-N-acetyl-alpha-D-glucosamine biosynthesis in Thermohalobacter berrensis

Class: Nucleotide-sugar biosynthesis. Proteins placed by automatic annotation (unreviewed entries).

Sub-pathway: UDP-N-acetyl-alpha-D-glucosamine from N-acetyl-alpha-D-glucosamine 1-phosphate
Step 1 of 1: UDP-N-acetylglucosamine diphosphorylase (EC 2.7.7.23); glucosamine-1-phosphate N-acetyltransferase (EC 2.3.1.157). Genes: glmU (BET03_08205, A0A419T8M7)
  N-acetyl-alpha-D-glucosamine 1-phosphate + UTP + H(+) = UDP-N-acetyl-alpha-D-glucosamine + diphosphate [RHEA:13509]
  alpha-D-glucosamine 1-phosphate + acetyl-CoA = N-acetyl-alpha-D-glucosamine 1-phosphate + CoA + H(+) [RHEA:13725]
